Oxidative stress response
Organism: Danio rerio. WikiPathways WP408.
This pathway was inferred from Homo sapiens pathway WP408.gpml (WP408_r137012) with a 84.0% conversion rate.
Classified as: oxidative stress response pathway

Oxidative stress represents an imbalance between the production and manifestation of reactive oxygen species and a biological system's ability to readily detoxify the reactive intermediates or to repair the resulting damage. Disturbances in the normal redox state of tissues can cause toxic effects through the production of peroxides and free radicals that damage all components of the cell, including proteins, lipids, and DNA. Some reactive oxidative species can even act as messengers through a phenomenon called redox signaling.
In humans, oxidative stress is involved in many diseases. Examples include sickle cell disease,[1] atherosclerosis, Parkinson's disease, heart failure, myocardial infarction, Alzheimer's disease, schizophrenia, bipolar disorder, fragile X syndrome[2] and chronic fatigue syndrome, but short-term oxidative stress may also be important in prevention of aging by induction of a process named mitohormesis.[3] Reactive oxygen species can be beneficial, as they are used by the immune system as a way to attack and kill pathogens.
Source: Wikipedia

Proteins on this pathway have targeted assays available via the CPTAC Assay Portal

Interactions (the order is not curated; it follows the arrows of the diagram):
1. NOX4 -> Reactive oxygen species
2. Reactive oxygen species -> (mapk10, mapk14b)
3. Reactive oxygen species -> Adaptive response
4. (mapk10, mapk14b) -> Activation
5. Activation -> (CABZ01090361.1, nfkb1, nfe2l2a)
6. Activation -> (fosab, junbb)
7. (CABZ01090361.1, nfkb1, nfe2l2a) -> (hmox1a, gpx9, gpx1a, ugt5a1, nqo1)
8. (fosab, junbb) -> (CABZ01090361.1, nfkb1, nfe2l2a) (dashed line)
9. (fosab, junbb) -> (hmox1a, gpx9, gpx1a, ugt5a1, nqo1) (dashed line)
10. Adaptive response -> Activation
11. Adaptive response -> Repression of ROS- producing systems
12. Repression of ROS- producing systems -| (xdh, MAOA)
13. Repression of ROS- producing systems -> nfixb
14. (xdh, MAOA) -> Reactive oxygen species
15. nfixb -> cyp1a
16. nox5 -> Reactive oxygen species

Also drawn, without a connecting line: (mt2, gclc, txnrd2.2, cat, TXNRD1, txn2); (mgst1.1, SOD2, gstt2, sod3a, gsr, sod1); NOX1; cybb; NOX3

Genes and proteins (31): mgst1.1, CABZ01090361.1, sod2, nfkb1, mt2, nfixb, nox1, mapk10, nfe2l2a, gclc, hmox1a, mapk14b, txnrd2.2, fosab, cat, cyp1a, junbb, gstt2, sod3a, gpx9, nox4, xdh, gpx1a, ugt5a1, maoa, gsr, txn2, nqo1, sod1, cybb, nox5

Metabolites: Reactive oxygen species

Diagram labels: Inhibition of oxidases; Stress-regulated MAP kinase; TF activation; Immediate-early gene induction; Induction of antioxidant genes; TF inhibition; Repression
References:
- Morel Y et al. (1999) Repression of gene expression by oxidative stress. Biochem J. PMID 10477257